Organism: Eutrema salsugineum. Proteins placed by automatic annotation (unreviewed entries).

Sub-pathway: UMP from uridine
Step 1 of 1: uridine/cytidine kinase (EC 2.7.1.48). Genes: EUTSA_v10004106mg (V4K5D4), EUTSA_v10013448mg (V4KXV4), EUTSA_v10027737mg (V4LWG3), EUTSA_v10005624mg (V4MMH9)
  uridine + ATP = UMP + ADP + H(+) [RHEA:16825]
  cytidine + ATP = CMP + ADP + H(+) [RHEA:24674]
Step 1 of 1: uridine/cytidine kinase (EC 2.7.1.48). Genes: EUTSA_v10011455mg (V4KR93), EUTSA_v10025112mg (V4LVG2)
  cytidine + ATP = CMP + ADP + H(+) [RHEA:24674]
  uridine + ATP = UMP + ADP + H(+) [RHEA:16825]

Not placed at a step:
Other members. Genes: EUTSA_v10010595mg (V4L451), EUTSA_v10015773mg (V4LK64)

Pathway: UMP biosynthesis via salvage pathway (pyrimidine metabolism) in Eutrema salsugineum.
